Organism: Rattus norvegicus (translated from human by orthology)

Regulation collected from pathway and interaction resources:
1. Binding partners, no direction known: A6JTW9 [HINT, IntAct; PMID 33961781, 32296183]

Target: A6ILW1
Identifier: A6ILW1